DTDP-L-rhamnose biosynthesis in Micromonospora sediminicola

Class: Carbohydrate biosynthesis. Proteins placed by automatic annotation (unreviewed entries).

Other members. Genes: GA0070622_5526 (A0A1A9BHT1)
